L-cysteine biosynthesis in Chitinophaga caeni

Class: Amino-acid biosynthesis. Proteins placed by automatic annotation (unreviewed entries).

Sub-pathway: L-cysteine from L-serine
Step 2 of 2: cysteine synthase (EC 2.5.1.47). Genes: cysM (COR50_12690, A0A291QVI0)
  O-acetyl-L-serine + hydrogen sulfide = L-cysteine + acetate [RHEA:14829]
